phaeogem Pylaiella littoralis: acetylene degradation
Organism: Pylaiella littoralis
3 reactions and 11 genes.

- ATP + acetate ⇌ ADP + acetyl phosphate in the cytosol. ATP:acetate phosphotransferase, encoded by P_littoralis_Contig286_40_1.
- phosphate + acetyl-CoA ⇌ acetyl phosphate + CoA in the cytosol. Acetyl-CoA:orthophosphate acetyltransferase, encoded by (P_littoralis_Contig440_52_2) or (P_littoralis_Contig54_129_4).
- ethanol + NAD+ ⇌ acetaldehyde + NADH + H+ in the cytosol. Ethanol:NAD+ oxidoreductase, encoded by (P_littoralis_Contig263_90_1) or (P_littoralis_Contig421_1_1) or (P_littoralis_Contig428_19_2) or (P_littoralis_Contig353_9_2) or (P_littoralis_Contig270_70_1) or (P_littoralis_Contig421_1_1 and P_littoralis_Contig263_90_1) or (P_littoralis_Contig99_40_1) or (P_littoralis_Contig55_35_1) or (P_littoralis_Contig9_150_3).